# Solute transport > carrier-mediated transport > IT superfamily > phosphate transporter (PHO)

Organism: Oryza sativa ssp. indica
Source: MapMan bin assignment (PLAZA 5.0)

Genes assigned to this bin (3):
- OsR498G0100033300.01
- OsR498G0204983100.01
- OsR498G0612335000.01

Identifier: 24.2.7.4
Parent bin: Solute transport > carrier-mediated transport > IT superfamily
